Monobactam biosynthesis in Ogataea polymorpha
Subsystem of GAPFILLING (hanpo-GEM), a genome-scale metabolic model of Ogataea polymorpha. It holds 3 reactions and 4 genes.

1. aspartate kinase (r_0215), EC 2.7.2.4
   ATP + L-aspartate => 4-phospho-L-aspartate + ADP  (cytoplasm)
   Genes: Hanpo2_76258
   Note: Included by getModelFromHomology

2. aspartate-semialdehyde dehydrogenase (r_0219), EC 1.2.1.11
   4-phospho-L-aspartate + H+ + NADPH => L-aspartate 4-semialdehyde + NADP(+) + phosphate  (cytoplasm)
   Genes: Hanpo2_17263
   Note: Included by getModelFromHomology

3. sulfate adenylyltransferase (r_1025), EC 2.7.7.4
   ATP + H+ + sulphate => 5'-adenylyl sulfate + diphosphate  (cytoplasm)
   Genes: Hanpo2_16498 or Hanpo2_25166
   Note: Included by getModelFromHomology

Genes: Hanpo2_76258, Hanpo2_17263, Hanpo2_16498, Hanpo2_25166